One subsystem of AGORA2 Sellimonas intestinalis BR72, a genome-scale metabolic model of Sellimonas intestinalis BR72, version 2.01: 11 reactions and 13 genes.

reaction | equation | compartment | EC | gene rule | PMID
ATP phosphoribosyltransferase | ATP + 5-Phospho-alpha-D-ribose 1-diphosphate → Diphosphate + 1-(5-Phosphoribosyl)-ATP | cytosol | 2.4.2.17 | AOA56_RS03820 or (AOA56_RS03815 and unknown gene) | -
phosphoribosyl-ATP pyrophosphatase | H2O + 1-(5-Phosphoribosyl)-ATP → H+ + Diphosphate + 1-(5-Phosphoribosyl)-AMP | cytosol | 3.6.1.31 | AOA56_RS03835 and AOA56_RS03835 | -
phosphoribosyl-AMP cyclohydrolase | H2O + 1-(5-Phosphoribosyl)-AMP → 1-(5-Phosphoribosyl)-5-[(5-phosphoribosylamino)methylideneamino]imidazole-4-carboxamide | cytosol | 3.5.4.19 | AOA56_RS03835 and AOA56_RS03835 | -
1-(5-phosphoribosyl)-5-[(5-phosphoribosylamino)methylideneamino)imidazole-4-carboxamide isomerase | 1-(5-Phosphoribosyl)-5-[(5-phosphoribosylamino)methylideneamino]imidazole-4-carboxamide ⇌ 5-[(5-phospho-1-deoxyribulos-1-ylamino)methylideneamino]-1-(5-phosphoribosyl)imidazole-4-carboxamide | cytosol | 5.3.1.16 | AOA56_RS03835 or AOA56_RS13540 | -
Imidazole-glycerol-3-phosphate synthase | L-glutamine + 5-[(5-phospho-1-deoxyribulos-1-ylamino)methylideneamino]-1-(5-phosphoribosyl)imidazole-4-carboxamide → 5-Amino-1-(5-Phospho-D-ribosyl)imidazole-4-carboxamide + D-erythro-1-(Imidazol-4-yl)glycerol 3-phosphate + L-glutamate + H+ | cytosol | 2.4.2.- | AOA56_RS11540 and AOA56_RS11535 | -
imidazoleglycerol-phosphate dehydratase | D-erythro-1-(Imidazol-4-yl)glycerol 3-phosphate → H2O + 3-(Imidazol-4-yl)-2-oxopropyl phosphate | cytosol | 4.2.1.19 | AOA56_RS03830 | -
Histidinol-phosphate aminotransferase (EC 2.6.1.9) | 2-Oxoglutarate + L-Histidinol phosphate ⇌ L-glutamate + 3-(Imidazol-4-yl)-2-oxopropyl phosphate | cytosol | 2.6.1.9 | AOA56_RS01700 and unknown gene | -
histidinol-phosphatase | H2O + L-Histidinol phosphate → L-Histidinol + phosphate | cytosol | 3.1.3.15 | AOA56_RS04975 | -
L-histidinol:NAD+ oxidoreductase | L-Histidinol + NAD+ ⇌ H+ + L-Histidinal + NADH | cytosol | - | AOA56_RS03825 | -
L-histidinal:NAD+ oxidoreductase | H2O + L-Histidinal + NAD+ → 2 H+ + L-histidine + NADH | cytosol | - | AOA56_RS03825 | -
Imidazole Acetaldeyde Dehydrogenase | H2O + imidazole-4-acetaldehyde + NAD+ → 2 H+ + imidazol-4-ylacetate + NADH | cytosol | 1.2.1.3 | AOA56_RS03080 or AOA56_RS13245 or AOA56_RS10380 | -

Subsystem: Histidine metabolism